Pathway: Pentose and glucuronate interconversions - Hyalella azteca
KEGG pathway hazt00040
Organism: Hyalella azteca (Eukaryotes > Animals > other Arthropods > Crustaceans)
Genes are placed on KEGG's reference pathway by orthology. The organism may not use every step.
Class: Metabolism > Carbohydrate metabolism

## Glucuronate pathway (uronate pathway) (module M00014, complete in this genome)
1) UDP-glucose <=> UDP-glucuronate. UDP-glucose + H2O + 2 NAD+ <=> UDP-glucuronate + 2 NADH + 2 H+ (R00286, EC 1.1.1.22). Catalysed by UDPglucose 6-dehydrogenase: sgl (108677842).
2) UDP-glucuronate <=> beta-D-Glucuronoside. UDP-glucuronate + ROH <=> UDP + beta-D-Glucuronoside (R01383, EC 2.4.1.17). Catalysed by glucuronosyltransferase: 108666244, 108667325, 108667493, 108668921, 108669344, 108670180, 108671091, 108675195, 108675455, 108675648, 108676793, 108681093, 108682314, 108682499, 108682500, 108682502.
3) beta-D-Glucuronoside => D-Glucuronate. H2O + beta-D-Glucuronoside <=> D-Glucuronate + Alcohol (R01478, EC 3.2.1.31). Catalysed by beta-glucuronidase: 108665935, 108670348, 108673539.
4) D-Glucuronate <=> L-Gulonate. L-Gulonate + NADP+ <=> D-Glucuronate + NADPH + H+ (R01481, EC 1.1.1.2). Catalysed by alcohol dehydrogenase (NADP+): 108679634, 108683135.
5) L-Gulonate <=> 3-Dehydro-L-gulonate. L-Gulonate + NAD+ <=> 3-Dehydro-L-gulonate + NADH + H+ (R02640, EC 1.1.1.45). Catalysed by L-gulonate 3-dehydrogenase: Had1 (108673194).
6) 3-Dehydro-L-gulonate <=> L-Xylulose. Reaction R01905. No gene is listed for this step.
7) L-Xylulose <=> Xylitol. Xylitol + NADP+ <=> L-Xylulose + NADPH + H+ (R01904, EC 1.1.1.10). Catalysed by L-xylulose reductase: 108666849, 108666852, 108666856, 108666870.
8) Xylitol <=> D-Xylulose. Xylitol + NAD+ <=> D-Xylulose + NADH + H+ (R01896, EC 1.1.1.14). Catalysed by L-iditol 2-dehydrogenase: 108671646, 108671649, 108671651.
9) D-Xylulose <=> D-Xylulose 5-phosphate. ATP + D-Xylulose <=> ADP + D-Xylulose 5-phosphate (R01639, EC 2.7.1.17). Catalysed by xylulokinase: 108674586.

## Further reactions
D-Glucose 1-phosphate => UDP-glucose. UTP + D-Glucose 1-phosphate <=> Diphosphate + UDP-glucose (R00289, EC 2.7.7.9). Catalysed by UTP--glucose-1-phosphate uridylyltransferase: UGP (108682843).
D-Glucuronate <=> D-Glucuronate 1-phosphate. ATP + D-Glucuronate <=> ADP + D-Glucuronate 1-phosphate (R01476, EC 2.7.1.43). Catalysed by glucuronokinase: 108668143.
Xylitol <=> D-Xylose. Xylitol + NADP+ <=> D-Xylose + NADPH + H+ (R01431, EC 1.1.1.21). Catalysed by aldehyde reductase: 108668888, 108679633.
D-Xylose => D-Xylonolactone. D-Xylose + NADP+ <=> D-Xylonolactone + NADPH + H+ (R01430, EC 1.1.1.179). Catalysed by dihydrodiol dehydrogenase / D-xylose 1-dehydrogenase (NADP): 108682626.
D-Xylose <=> D-Xylulose (R01432, EC 5.3.1.5). Catalysed by xylose isomerase: 108677132, 108681393.
D-Ribulose 5-phosphate <=> D-Xylulose 5-phosphate (R01529, EC 5.1.3.1). Catalysed by ribulose-phosphate 3-epimerase: Rpe (108681350).
D-Ribulose <=> D-Ribulose 5-phosphate. ATP + D-Ribulose <=> ADP + D-Ribulose 5-phosphate (R01526, EC 2.7.1.47). Catalysed by D-ribulokinase: 108668202.
L-Arabitol <=> L-Arabinose. L-Arabitol + NAD+ <=> L-Arabinose + NADH + H+ (R01758, EC 1.1.1.21). Catalysed by aldehyde reductase: 108668888, 108679633.
L-Arabitol <=> L-Arabinose. L-Arabitol + NADP+ <=> L-Arabinose + NADPH + H+ (R01759, EC 1.1.1.21). Catalysed by aldehyde reductase: 108668888, 108679633.

## Modules complete in this genome
Glucuronate pathway (uronate pathway) (M00014)
